Ubiquinone and other terpenoid-quinone biosynthesis in Vibrio sp. EJY3
Subsystem of Path2Models BMID000000140908, a genome-scale metabolic model of Vibrio sp. EJY3. It holds 30 reactions and 36 genes.
The model assigns no subsystems; reactions are grouped by the KEGG pathway of their KEGG reaction, so a group may be only a fragment of its pathway. Arrows are two-way because the pipeline did not curate directions.

1. 4-(2-carboxyphenyl)-4-oxobutanoyl-CoA dehydratase (cyclizing), EC 4.1.3.36
   H2O + 1,4-dihydroxy-2-naphthoyl-CoA(4-) <-> H(+) + 4-(2'-carboxyphenyl)-4-oxobutyryl-CoA  (intracellular)
   Genes: VEJY3_04275 or MetaCyc_GJV8_896_MONOMER
   KEGG R07263

2. O-Succinylbenzoate:CoA ligase (AMP-forming), EC 6.2.1.26
   diphosphate(3-) + AMP + 4-(2'-carboxyphenyl)-4-oxobutyryl-CoA <-> CoA + 2-succinatobenzoate + ATP  (intracellular)
   Genes: VEJY3_04285 or MetaCyc_GJV8_898_MONOMER or MetaCyc_GJV8_899_MONOMER
   KEGG R04030

3. (1R,6R)-6-hydroxy-2-succinylcyclohexa-2,4-diene-1-carboxylate hydrolyase (2-succinylbenzoate-forming), EC 4.2.1.113
   2-succinatobenzoate + H2O <-> (1R,6R)-2-(3-carboxylatopropanoyl)-6-hydroxycyclohexa-2,4-diene-1-carboxylate  (intracellular)
   Genes: VEJY3_04280 or MetaCyc_GJV8_897_MONOMER
   KEGG R04031

4. 2-succinyl-6-hydroxy-2,4-cyclohexadiene-1-carboxylate synthase, EC 4.2.99.20
   (1R,6R)-2-(3-carboxylatopropanoyl)-6-hydroxycyclohexa-2,4-diene-1-carboxylate + pyruvate <-> 2-succinyl-5-enolpyruvyl-6-hydroxy-3-cyclohexene-1-carboxylate  (intracellular)
   Genes: VEJY3_04270 or MetaCyc_GJV8_895_MONOMER
   KEGG R08166

5. 2-succinyl-5-enolpyruvyl-6-hydroxy-3-cyclohexene-1-carboxylate synthase, EC 2.2.1.9
   H(+) + 2-oxoglutarate + isochorismate(2-) <-> CO(2) + 2-succinyl-5-enolpyruvyl-6-hydroxy-3-cyclohexene-1-carboxylate  (intracellular)
   Genes: VEJY3_04265 or MetaCyc_GJV8_894_MONOMER or MetaCyc_GJV8_895_MONOMER
   KEGG R08165

6. 4-hydroxy-3-polyprenylbenzoate carboxy-lyase, EC 4.1.1.-
   H(+) + 4-Hydroxy-3-polyprenylbenzoate <-> CO(2) + 2-Polyprenylphenol  (intracellular)
   Genes: VEJY3_01550 or VEJY3_15110
   KEGG R04985

7. 2-polyprenylphenol,NADPH:oxygen oxidoreductase (6-hydroxylating)
   H2O + NADP(+) + 2-Polyprenyl-6-hydroxyphenol <-> H(+) + dioxygen + 2-Polyprenylphenol + NADPH  (intracellular)
   Genes: VEJY3_00445
   KEGG R08768

8. R04987, EC 1.14.13.-
   3-(all-trans-octaprenyl)benzene-1,2-diol + H2O + NADP(+) <-> H(+) + 2-octaprenylphenol + dioxygen + NADPH  (intracellular)
   Genes: VEJY3_00445 or MetaCyc_GJV8_101_MONOMER
   KEGG R04987

9. 3-octaprenyl-4-hydroxybenzoate carboxy-lyase, EC 4.1.1.-
   H(+) + 4-hydroxy-3-octaprenylbenzoate <-> CO(2) + 2-octaprenylphenol  (intracellular)
   Genes: VEJY3_01550 or VEJY3_15110 or MetaCyc_GJV8_3124_MONOMER
   KEGG R04986

10. 4-Hydroxyphenylpyruvate:oxygen oxidoreductase (hydroxylating,decarboxylating), EC 1.13.11.27
   CO(2) + homogentisate <-> 3-(4-hydroxyphenyl)pyruvate + dioxygen  (intracellular)
   Genes: VEJY3_06490 or VEJY3_18076 or MetaCyc_GJV8_1342_MONOMER
   KEGG R02521

11. L-tyrosine:2-oxoglutarate aminotransferase, EC 2.6.1.1, 2.6.1.5, 2.6.1.57, 2.6.1.9
   2-oxoglutarate + L-tyrosine zwitterion <-> 3-(4-hydroxyphenyl)pyruvate + L-glutamate  (intracellular)
   Genes: VEJY3_05565 or VEJY3_17041 or VEJY3_10015 or VEJY3_23021
   KEGG R00734

12. R08773, EC 1.14.13.-
   H2O + 2-Polyprenyl-6-methoxy-1,4-benzoquinone <-> dioxygen + 2-Polyprenyl-6-methoxyphenol  (intracellular)
   Genes: VEJY3_13330
   KEGG R08773

13. S-adenosyl-L-methionine:3-polyprenylcatechol 1-O-methyltransferase, EC 2.1.1.222
   H(+) + S-adenosyl-L-homocysteine + 2-Polyprenyl-6-methoxyphenol <-> S-adenosyl-L-methionine + 2-Polyprenyl-6-hydroxyphenol  (intracellular)
   Genes: VEJY3_10130
   KEGG R08769

14. S-adenosyl-L-methionine:3-(all-trans-octaprenyl)benzene-1,2-diol 2-O-methyltransferase, EC 2.1.1.222, 2.1.1.64
   H(+) + 2-methoxy-6-(all-trans-octaprenyl)phenol + S-adenosyl-L-homocysteine <-> S-adenosyl-L-methionine + 3-(all-trans-octaprenyl)benzene-1,2-diol  (intracellular)
   Genes: VEJY3_10130 or MetaCyc_GJV8_2061_MONOMER
   KEGG R04988

15. R08781, EC 2.1.1.114, 2.1.1.64
   S-adenosyl-L-homocysteine + Ubiquinone <-> S-adenosyl-L-methionine + 2-Polyprenyl-3-methyl-5-hydroxy-6-methoxy-1,4-benzoquinone  (intracellular)
   Genes: VEJY3_10130
   KEGG R08781

16. R08775, EC 1.14.13.-
   H2O + NADP(+) + 2-Polyprenyl-3-methyl-5-hydroxy-6-methoxy-1,4-benzoquinone <-> H(+) + dioxygen + NADPH + 2-Polyprenyl-3-methyl-6-methoxy-1,4-benzoquinone  (intracellular)
   Genes: VEJY3_03380
   KEGG R08775

17. R08774, EC 2.1.1.201
   S-adenosyl-L-homocysteine + 2-Polyprenyl-3-methyl-6-methoxy-1,4-benzoquinone <-> S-adenosyl-L-methionine + 2-Polyprenyl-6-methoxy-1,4-benzoquinone  (intracellular)
   Genes: VEJY3_00435
   KEGG R08774

18. R05614, EC 2.1.1.64
   H(+) + S-adenosyl-L-homocysteine + Ubiquinone-8 <-> S-adenosyl-L-methionine + 5-hydroxy-6-methoxy-3-methyl-2-octaprenyl-1,4-benzoquinone  (intracellular)
   Genes: VEJY3_10130
   KEGG R05614

19. 2-Octaprenyl-3-methyl-6-methoxy-1,4-benzoquinone ,NADPH2:oxygen oxidoreductase, EC 1.14.13.-
   H2O + NADP(+) + 5-hydroxy-6-methoxy-3-methyl-2-octaprenyl-1,4-benzoquinone <-> H(+) + dioxygen + NADPH + 2-Octaprenyl-3-methyl-6-methoxy-1,4-benzoquinone  (intracellular)
   Genes: VEJY3_03380
   KEGG R06146

20. methyltransferase, EC 2.1.1.163, 2.1.1.201
   H(+) + S-adenosyl-L-homocysteine + 2-Octaprenyl-3-methyl-6-methoxy-1,4-benzoquinone <-> S-adenosyl-L-methionine + 6-methoxy-2-octaprenyl-1,4-benzoquinone  (intracellular)
   Genes: VEJY3_00435
   KEGG R04990

21. R04989, EC 1.14.13.-
   2-methoxy-6-(all-trans-octaprenyl)phenol + dioxygen + NADPH <-> 6-methoxy-2-octaprenyl-1,4-benzoquinone + H2O + NADP(+)  (intracellular)
   Genes: VEJY3_13330
   KEGG R04989

22. R06859, EC 2.1.1.163
   H(+) + Phylloquinone + S-adenosyl-L-homocysteine <-> S-adenosyl-L-methionine + demethylphylloquinone  (intracellular)
   Genes: VEJY3_00435
   KEGG R06859

23. R06858, EC 2.5.1.-
   1,4-dihydroxy-2-naphthoate + Phytyl diphosphate <-> diphosphate(3-) + CO(2) + demethylphylloquinone  (intracellular)
   Genes: VEJY3_01240
   KEGG R06858

24. all-trans-polyprenyl diphosphate:1,4-dihydroxy-2-naphthoate polyprenyltransferase, EC 2.5.1.74
   1,4-dihydroxy-2-naphthoate + all-trans-Octaprenyl diphosphate <-> diphosphate(3-) + CO(2) + 2-Demethylmenaquinone  (intracellular)
   Genes: VEJY3_01240
   KEGG R05617

25. S-adenosyl-L-methione:demethylmenaquinone methyltransferase, EC 2.1.1.163
   H(+) + S-adenosyl-L-homocysteine + Menaquinone <-> S-adenosyl-L-methionine + 2-Demethylmenaquinone  (intracellular)
   Genes: VEJY3_00435
   KEGG R04993

26. Polyisopentenylpyrolinate:4-hydroxybenzoate nonaprenyltransferase, EC 2.5.1.-, 2.5.1.39
   H(+) + diphosphate(3-) + 4-Hydroxy-3-polyprenylbenzoate <-> 4-hydroxybenzoate + all-trans-Polyprenyl diphosphate  (intracellular)
   Genes: VEJY3_14895
   KEGG R05000

27. chorismate pyruvate-lyase (4-hydroxybenzoate-forming), EC 4.1.3.40
   4-hydroxybenzoate + pyruvate <-> chorismate(2-)  (intracellular)
   Genes: VEJY3_14900 or MetaCyc_GJV8_3077_MONOMER
   KEGG R01302

28. chorismate hydroxymutase, EC 5.4.4.2, 5.4.99.6
   chorismate(2-) <-> isochorismate(2-)  (intracellular)
   Genes: VEJY3_04070 or VEJY3_04260 or MetaCyc_GJV8_893_MONOMER
   KEGG R01717

29. all-trans-octaprenyl-diphosphate:4-hydroxybenzoate 3-octaprenyltransferase, EC 2.5.1.-, 2.5.1.39
   4-hydroxybenzoate + all-trans-Octaprenyl diphosphate <-> diphosphate(3-) + 4-hydroxy-3-octaprenylbenzoate  (intracellular)
   Genes: VEJY3_14895 or MetaCyc_GJV8_3076_MONOMER
   KEGG R05615

30. 1,4-dihydroxy-2-naphthoyl-CoA hydrolase, EC 3.1.2.28
   H2O + 1,4-dihydroxy-2-naphthoyl-CoA(4-) <-> H(+) + CoA + 1,4-dihydroxy-2-naphthoate  (intracellular)
   KEGG R07262